MapMan bin: Cell cycle organisation > DNA replication > telomere replication > telomere integrity maintenance complex > component STN1
Species: Gossypium hirsutum
Database: MapMan bin assignment (PLAZA 5.0)
Identifier: 13.2.5.2.1
Parent bin: Cell cycle organisation > DNA replication > telomere replication > telomere integrity maintenance complex

Genes assigned to this bin (2):
- Gohir.A07G077800
- Gohir.D07G082600
